# Methylmalonic Aciduria Due to Cobalamin-Related Disorders (SMP0120748, PW122009)

Organism: Rattus norvegicus
Category: Metabolite Pathway / Disease

## Reactions
1. L-Valine => (S)-Methylmalonic acid semialdehyde; in Mitochondrial Matrix
2. NAD + (S)-Methylmalonic acid semialdehyde + Coenzyme A + Water => Propionyl-CoA + NADH + Hydrogen carbonate; catalysed by Methylmalonate-semialdehyde dehydrogenase [acylating], mitochondrial (Aldh6a1); in Cytosol
3. Adenosine monophosphate + Propionyl-CoA + Pyrophosphate <=> Propinol adenylate + Adenosine triphosphate + Pantetheine; catalysed by Acetyl-coenzyme A synthetase (Acss1); EC 6.2.1.1; in Cytosol
4. Propinol adenylate + Adenosine triphosphate + Pantetheine <=> Adenosine monophosphate + Propionyl-CoA + Pyrophosphate; catalysed by Acyl-CoA synthetase short-chain family member 3; EC 6.2.1.1; in Cytosol
5. Adenosine triphosphate + Propionyl-CoA + Hydrogen carbonate => S-Methylmalonyl-CoA + Adenosine diphosphate + Hydrogen; catalysed by Propionyl-CoA carboxylase (Pccb, Pcca); EC 6.4.1.3; in Cytosol
6. S-Methylmalonyl-CoA => R-Methylmalonyl-CoA; catalysed by Methylmalonyl CoA epimerase (Mcee); EC 5.1.99.1; in Mitochondrial Matrix
7. R-Methylmalonyl-CoA <=> Succinyl-CoA; catalysed by Methylmalonyl-CoA mutase, mitochondrial (Mut); EC 5.4.99.2; in Mitochondrion
8. Propinol adenylate <=> Adenosine monophosphate + Propionic acid; catalysed by Acyl-CoA synthetase short-chain family member 3; EC 6.2.1.1; in Cytosol
9. Propinol adenylate <=> Adenosine monophosphate + Propionic acid; catalysed by Acetyl-coenzyme A synthetase (Acss1); EC 6.2.1.1; in Cytosol
10. Water + (S)-Methylmalonic acid semialdehyde + NAD => Methylmalonic acid + NADH; in Mitochondrial Matrix
11. Oxoglutaric acid + β-Alanine => L-Glutamic acid + Malonic semialdehyde; catalysed by 4-aminobutyrate aminotransferase, mitochondrial (Abat); in Cytosol
12. NAD + Coenzyme A + Malonic semialdehyde => Carbon dioxide + Acetyl-CoA + NADH; catalysed by Methylmalonate-semialdehyde dehydrogenase [acylating], mitochondrial (Aldh6a1); in Mitochondrion
13. Adenosine triphosphate + Acetyl-CoA + Hydrogen carbonate => Adenosine diphosphate + Malonyl-CoA + Phosphoric acid; catalysed by Acetyl-CoA carboxylase 1 (Acaca); in Cytosol
14. Malonyl-CoA <=> Malonyl-CoA semialdehyde; in Cytosol
15. Malonyl-CoA semialdehyde <=> 3-Hydroxypropionyl-CoA; in Mitochondrial Matrix
16. 3-Hydroxypropionyl-CoA <=> Acrylyl-CoA + Water; catalysed by Enoyl-CoA hydratase, mitochondrial (Echs1); EC 4.2.1.17; in Cytosol
17. Acrylyl-CoA + electron-transfer flavoprotein <=> Propionyl-CoA + Reduced electron-transfer flavoprotein; catalysed by Medium-chain specific acyl-CoA dehydrogenase, mitochondrial (Acadm); EC 1.3.8.7; in Cytosol
18. 3-Hydroxypropionyl-CoA + Water <=> Coenzyme A + Hydroxypropionic acid; catalysed by 3-hydroxyisobutyryl-CoA hydrolase, mitochondrial (Hibch); EC 3.1.2.4; in Cytosol
19. Malonyl-CoA => Carbon dioxide + Acetyl-CoA; catalysed by Malonyl-CoA decarboxylase, mitochondrial (Mlycd); EC 4.1.1.9; in Cytosol
20. 2 Acetyl-CoA <=> Acetoacetyl-CoA + Coenzyme A; catalysed by Acetyl-CoA acetyltransferase, mitochondrial (Acat1); EC 2.3.1.9; in Mitochondrion
21. 2-Hydroxybutyric acid + NAD <=> 2-Ketobutyric acid + NADH + Hydrogen Ion; catalysed by L-lactate dehydrogenase A chain (Ldha); EC 1.1.1.27; in Mitochondrial Matrix
22. Coenzyme A + 2-Ketobutyric acid + NAD => Propionyl-CoA + NADH; catalysed by branched-chain alpha-keto dehydrogenase complex (Bckdha, Dlat, Dld, Bckdhb); EC 2.3.1.168; in Mitochondrial Matrix

## Linked pathways
Valine, Leucine, and Isoleucine Degradation (SMP0000032) via Propionyl-CoA; Citric Acid Cycle (SMP0000057) via Succinyl-CoA; Pyruvate Metabolism (SMP0000060) via Acetyl-CoA; Cysteine and Methionine Metabolism via 2-Ketobutyric acid; Intestinal Microflora via Hydroxypropionic acid, Propionic acid; Glycine, Serine, and Threonine Metabolism via 2-Ketobutyric acid; Pantothenate and CoA Biosynthesis (SMP0000027) via β-Alanine

## Proteins
Medium-chain specific acyl-CoA dehydrogenase, mitochondrial (Acadm, P08503); Acetyl-CoA acetyltransferase, mitochondrial (Acat1, P17764); L-lactate dehydrogenase A chain (Ldha, P04642); 2-oxoisovalerate dehydrogenase subunit beta, mitochondrial (Bckdhb, P35738); 2-oxoisovalerate dehydrogenase subunit alpha, mitochondrial (Bckdha, P11960); Enoyl-CoA hydratase, mitochondrial (Echs1, P14604); Acetyl-CoA carboxylase 1 (Acaca, P97902); Malonyl-CoA decarboxylase, mitochondrial (Mlycd, Q9WUY2); 3-hydroxyisobutyryl-CoA hydrolase, mitochondrial (Hibch, Q5XIE6); Acyl-CoA synthetase short-chain family member 3; Methylmalonate-semialdehyde dehydrogenase [acylating], mitochondrial (Aldh6a1, Q02253); Methylmalonyl CoA epimerase (Mcee, D4A197); Acetyl-coenzyme A synthetase (Acss1, D3ZZN3); Propionyl-CoA carboxylase alpha chain, mitochondrial (Pcca, P14882); Propionyl-CoA carboxylase beta chain, mitochondrial (Pccb, P07633); Methylmalonyl CoA mutase (Mut, D3ZKG1); Dihydrolipoyllysine-residue acetyltransferase component of pyruvate dehydrogenase complex, mitochondrial (Dlat, Q3B7V7); 4-aminobutyrate aminotransferase, mitochondrial (Abat, P50554); Dihydrolipoyl dehydrogenase, mitochondrial (Dld, Q6P6R2)

## Metabolites
(S)-Methylmalonic acid semialdehyde; 2-Hydroxybutyric acid; 2-Ketobutyric acid; 3-Hydroxypropionyl-CoA; Acetoacetyl-CoA; Acetyl-CoA; Acrylyl-CoA; Adenosine diphosphate; Adenosine monophosphate; Adenosine triphosphate; Carbon dioxide; Coenzyme A; Hydrogen; Hydrogen Ion; Hydrogen carbonate; Hydroxypropionic acid; L-Glutamic acid; L-Valine; Malonic semialdehyde; Malonyl-CoA; Malonyl-CoA semialdehyde; Methylmalonic acid; NAD; NADH; Oxoglutaric acid; Pantetheine; Phosphoric acid; Propinol adenylate; Propionic acid; Propionyl-CoA; Pyrophosphate; R-Methylmalonyl-CoA; Reduced electron-transfer flavoprotein; S-Methylmalonyl-CoA; Succinyl-CoA; Water; electron-transfer flavoprotein; β-Alanine

## Summary
Methylcobalamin (MeCbl) is the cofactor of methionine synthase and involved in the conversion of homocysteine to methionine. Adenosylcobalamin (AdoCbl) is a cofactor for methylmalonyl CoA mutase converting methylmalonic acid into succinic acid. Methylmalonyl-CoA mutase is involved in key metabolic pathways, catalyzing the isomerization of methylmalonyl-CoA to succinyl-CoA. It requires its Vitamin B12 derived prosthetic group, adenosylcobalamin, to function.It catalyzes the isomerization of methylmalonyl-CoA to succinyl-CoA. It requires its Vitamin B12 derived prosthetic group, adenosylcobalamin, to function. Defects in these cofactors for methylmalonyl CoA mutase cause accumulation of ammonia in blood; methylmalonic acid in plasma; creatinine and uric acid in serum; 3-Aminoisobutyric acid, 3-Hydroxypropionic acid, 3-Hydroxyvaleric acid, glycine, methylcitric acid and methylmalonic acid in urine; and methylmalonic acid in spinal fluid. Symptoms include anemia, dehydration, growth retardation, nephrosis, respiratory distress and metabolic acidosis.

## References
PMID 43301, PMID 15057822, PMID 15632090, PMID 10229677, PMID 10947976, PMID 12297032, PMID 2901088, PMID 2566999, PMID 17218081, PMID 2478525, PMID 1527093